# Chromatin organisation > post-translational histone modification > PRC1 bifunctional histone ubiquitination and methylation reader complex > core components > modification writer component BMI1

Organism: Setaria viridis
Source: MapMan bin assignment (PLAZA 5.0)

Genes assigned to this bin (6):
- LOC117842723 (uncharacterized LOC117842723)
- LOC117839827 (E3 ubiquitin protein ligase DRIP2)
- LOC117839044 (E3 ubiquitin protein ligase DRIP2)
- LOC117848240 (E3 ubiquitin protein ligase DRIP2)
- LOC117835943 (E3 ubiquitin protein ligase DRIP2)
- LOC117846082 (uncharacterized LOC117846082)

Identifier: 12.3.6.1.1
Parent bin: Chromatin organisation > post-translational histone modification > PRC1 bifunctional histone ubiquitination and methylation reader complex > core components
